Dimethylallyl diphosphate biosynthesis in Natrarchaeobius chitinivorans

Class: Isoprenoid biosynthesis. Proteins placed by automatic annotation (unreviewed entries).

Other members. Genes: EA473_19170 (A0A3N6LNV2)
